Fe-Mo cofactor biosynthesis in Chryseobacterium panacisoli

Class: Cofactor biosynthesis. Proteins placed by automatic annotation (unreviewed entries).

Other members. Genes: FW781_10985 (A0A5D8ZLR2)
